Organism: Medicago truncatula
Source: MapMan bin assignment (PLAZA 5.0)

Genes assigned to this bin (1):
- Medtr3g080040

MapMan bin: RNA biosynthesis > RNA polymerase II-dependent transcription > RNA polymerase-II assembly and nuclear import > nuclear import factor (GPN3)
Identifier: 15.3.1.5
Parent bin: RNA biosynthesis > RNA polymerase II-dependent transcription > RNA polymerase-II assembly and nuclear import
